Organism: Sinocyclocheilus grahami. Proteins placed by automatic annotation (unreviewed entries).

Sub-pathway: AMP from IMP
Step 1 of 2: adenylosuccinate synthase (EC 6.3.4.4). Genes: LOC107564029 (A0A672JW93), LOC107580559 (A0A672K697), LOC107587881 (A0A672L134), adss1 (A0A672LAW7), ADSSL1 (A0A672LB59), adss2 (A0A672N4B9), adssl (A0A672Q4D0), LOC107548223 (A0A672SU20)
  IMP + L-aspartate + GTP = N(6)-(1,2-dicarboxyethyl)-AMP + GDP + phosphate + 2 H(+) [RHEA:15753]
Step 2 of 2: adenylosuccinate lyase (EC 4.3.2.2). Genes: adsl (A0A672SE93)
  (2S)-2-[5-amino-1-(5-phospho-beta-D-ribosyl)imidazole-4-carboxamido]succinate = 5-amino-1-(5-phospho-beta-D-ribosyl)imidazole-4-carboxamide + fumarate [RHEA:23920]
  N(6)-(1,2-dicarboxyethyl)-AMP = fumarate + AMP [RHEA:16853]

Pathway: AMP biosynthesis via de novo pathway (purine metabolism) in Sinocyclocheilus grahami.
